Acetyl-CoA biosynthesis in Azospirillum palustre

Class: Metabolic intermediate biosynthesis. Proteins placed by automatic annotation (unreviewed entries).

Sub-pathway: acetyl-CoA from acetate
Step 1 of 2: acetate kinase (EC 2.7.2.1). Genes: ackA (CRT60_31710, A0A2B8AZI2), ackA (CRT60_13920, A0A2B8BIG4)
  acetate + ATP = acetyl phosphate + ADP [RHEA:11352]
